# ABC transporters - Lactobacillus helveticus CNRZ32
KEGG pathway lhv02010
Organism: Lactobacillus helveticus CNRZ32 (Prokaryotes > Bacteria > Bacilli > Lactobacillus)
Derived from the reference map by orthology, which does not show that the pathway is active here.
Class: Environmental Information Processing > Membrane transport

The ATP-binding cassette (ABC) transporters form one of the largest known protein families, and are widespread in bacteria, archaea, and eukaryotes. They couple ATP hydrolysis to active transport of a wide variety of substrates such as ions, sugars, lipids, sterols, peptides, proteins, and drugs. The structure of a prokaryotic ABC transporter usually consists of three components; typically two integral membrane proteins each having six transmembrane segments, two peripheral proteins that bind and hydrolyze ATP, and a periplasmic (or lipoprotein) substrate-binding protein. Many of the genes for the three components form operons as in fact observed in many bacterial and archaeal genomes. On the other hand, in a typical eukaryotic ABC transporter, the membrane spanning protein and the ATP-binding protein are fused, forming a multi-domain protein with the membrane-spanning domain (MSD) and the nucleotide-binding domain (NBD).

Interactions and regulation (reference wiring, genes placed by orthology)
- Orthophosphate is linked to the complex of lhe_1715 [pstB]/lhe_1716 [pstB] + lhe_1717 [pstA] + lhe_1718 [pstC] + lhe_1719 [pstS] (relation type not given).
- Orthophosphoric monoester is linked to the complex of lhe_0165 [phnC] + lhe_0166 [phnE]/lhe_0167 [phnE] + lhe_0021 [phnD]/lhe_0164 [phnD] (relation type not given).
- L-Aspartate/L-Glutamate/L-Glutamine is linked to the complex of lhe_0609 [peb1A]/lhe_0615 [peb1A] + lhe_0607 [peb1B]/lhe_0608 [peb1B] + lhe_0610 [peb1C] (relation type not given).
- Spermidine/Putrescine is linked to the complex of potA + potB + potC + potD (relation type not given).
- L-Arginine/L-Lysine/L-Histidine is linked to the complex of lhe_0150 [artQ] + lhe_0151 [artR] (relation type not given).
- Maltose/Maltodextrin is linked to lhe_0252 [msmX]/lhe_0469 [msmX] (relation type not given).
- Galactose oligosaccharide/Cyclomaltodextrin/Maltodextrin is linked to the complex of lhe_0252 [msmX]/lhe_0469 [msmX] + malG + malF + malE (relation type not given).
- L-Lysine is linked to the complex of lhe_0131 [lysY] + lhe_0132 [lysX1] (relation type not given).
- Melibiose/Raffinose/Isomaltotriose is linked to lhe_0252 [msmX]/lhe_0469 [msmX] (relation type not given).
- Mannitol/D-Sorbitol is linked to lhe_0252 [msmX]/lhe_0469 [msmX] (relation type not given).
- D-Methionine is linked to the complex of lhe_0906 [metN] + lhe_0907 [metI] + lhe_0905 [metQ] (relation type not given).
- Sucrose/Maltose/alpha,alpha-Trehalose is linked to lhe_0252 [msmX]/lhe_0469 [msmX] (relation type not given).
- Oligopeptide is linked to the complex of oppF2 + oppD2 + oppC2 + oppB2 + oppA4/oppA5 (relation type not given).
- Cellobiose is linked to lhe_0252 [msmX]/lhe_0469 [msmX] (relation type not given).
- alpha-1,5-L-Arabinobiose/alpha-1,5-L-Arabinotriose/alpha-1,5-L-Arabinotetraose is linked to lhe_0252 [msmX]/lhe_0469 [msmX] (relation type not given).
- Chitobiose is linked to lhe_0252 [msmX]/lhe_0469 [msmX] (relation type not given).
- D-Glucose/D-Mannose is linked to lhe_0252 [msmX]/lhe_0469 [msmX] (relation type not given).
- Adenosine/Inosine/Uridine is linked to the complex of lhe_1418 [bmpA] + lhe_1421 [nupC] + lhe_1419 [nupA] + lhe_1420 [nupB] (relation type not given).
- Biotin is linked to lhe_0295 [bioY] (relation type not given).
- Biotin is linked to the complex of lhe_0116 [ecfT] group (lhe_0116 [ecfT], lhe_0265 [ecfT], lhe_0924 [ecfT], lhe_1760 [ecfT]) + lhe_0266 [ecfA1]/lhe_1762 [ecfA1] + lhe_0295 [bioY] + lhe_0267 [ecfA2]/lhe_1761 [ecfA2] (relation type not given).

Genes
- lhe_1715: phosphate-specific ABC transport protein ATP-binding protein [K02036; EC 7.3.2.1]
- lhe_1716: phosphate-specific ABC transport protein ATP-binding protein [K02036; EC 7.3.2.1]
- lhe_1718: ABC transport protein permease component [K02037]
- lhe_1717: ABC transport protein permease component [K02038]
- lhe_1719: ABC transport protein phosphate-binding periplasmic component [K02040]
- lhe_0165: phosphonate ABC transport protein ATP-binding component [K02041; EC 7.3.2.2]
- lhe_0166: phosphonate ABC transport protein permease component [K02042]
- lhe_0167: phosphonate ABC transport protein permease component [K02042]
- lhe_0021: ABC-type phosphate/phosphonate transport protein, periplasmic component [K02044]
- lhe_0164: phosphonate ABC transport protein periplasmic component [K02044]
- lhe_0906: methionine ABC transport protein ATP-binding component [K02071]
- lhe_0907: methionine ABC transport protein permease component [K02072]
- lhe_0905: methionine ABC transport protein substrate-binding component [K02073]
- lhe_0295: BioY family protein [K03523]
- lhe_1418: putative lipoprotein [K07335]
- lhe_0609: amino acid-specific ABC transport protein solute-binding component [K10039]
- lhe_0615: amino acid-specific ABC transport protein solute-binding component [K10039]
- lhe_0607: amino acid-specific ABC transport protein permease component [K10040]
- lhe_0608: amino acid-specific ABC transport protein permease component [K10040]
- lhe_0610: amino acid-specific ABC transport protein ATP-binding component [K10041; EC 7.4.2.1]
- lhe_0252: ABC transport protein ATP-binding component [K10112; EC 7.5.2.-]
- lhe_0469: ABC transport protein ATP-binding component [K10112; EC 7.5.2.-]
- oppF2 (lhe_1869): oligopeptide ABC transport protein ATP-binding component OppF2 [K10823]
- potD (lhe_0721): spermidine putrescine ABC transport substrate-binding protein PotD [K11069]
- potC (lhe_0720): spermidine putrescine ABC transport permease PotC [K11070]
- potB (lhe_0719): spermidine putrescine ABC transport permease PotB [K11071]
- potA (lhe_0718): spermidine putrescine transport ATP-binding protein PotA [K11072; EC 7.6.2.11]
- oppA4 (lhe_1874): oligopeptide ABC transport protein periplasmic component OppA4 [K15580]
- oppA5 (lhe_1875): oligopeptide ABC transport protein periplasmic component OppA5 [K15580]
- oppB2 (lhe_1872): oligopeptide ABC transport protein ATP-binding component OppB2 [K15581]
- oppC2 (lhe_1871): oligopeptide ABC transport protein permease component OppC2 [K15582]
- oppD2 (lhe_1870): oligopeptide ABC transport protein ATP-binding component OppD2 [K15583]
- malE (lhe_0253): ABC transport protein substrate-binding component MalE [K15770]
- malF (lhe_0254): ABC transport protein permease component MalF [K15771]
- malG (lhe_0255): ABC transport protein permease component MalG [K15772]
- lhe_0116: cobalt transport protein permease component [K16785]
- lhe_0265: ABC transport protein permease component [K16785]
- lhe_0924: ABC-type cobalt transport protein permease component [K16785]
- lhe_1760: cobalt-specific ABC transport protein permease component [K16785]
- lhe_0266: ABC transport protein ATP-binding component [K16786; EC 7.-.-.-]
- lhe_1762: cobalt-specific ABC transport protein ATPase component [K16786; EC 7.-.-.-]
- lhe_0267: ABC transport protein ATP-binding component [K16787; EC 7.-.-.-]
- lhe_1761: cobalt-specific ABC transport protein ATPase component [K16787; EC 7.-.-.-]
- lhe_0132: ABC transport protein permease component [K17073]
- lhe_0131: ABC transport protein ATPase component [K17076]
- lhe_0150: ABC transport protein ATP-binding and permease component [K17077, K23059]
- lhe_0357: ABC transport protein ATPase and permease component [K18887]
- lhe_0358: ABC transport protein ATPase and permease component [K18888]
- lhe_0613: ABC transport protein ATP-binding and permease component [K18891]
- lhe_0612: ABC transport protein ATP-binding and permease component [K18892]
- lhe_1038: ABC transport protein ATP-binding component [K19350]
- lhe_0151: glutamine ABC transport protein ATP-binding component [K23060; EC 7.4.2.1]
- lhe_1420: ABC transport protein permease component [K23535]
- lhe_1421: ABC transport protein permease component [K23536]
- lhe_1419: ABC transport protein ATP-binding component [K23537]
